Protein lipoylation via endogenous pathway in Kribbella pittospori

Class: Protein modification. Proteins placed by automatic annotation (unreviewed entries).

Sub-pathway: protein N(6)-(lipoyl)lysine from octanoyl-[acyl-carrier-protein]
Step 1 of 2: lipoyl(octanoyl) transferase (EC 2.3.1.181). Genes: lipB (E0H73_27170, A0A4R0KDC1), lipB (E0H73_02835, A0A4V2MC65)
  octanoyl-[ACP] + L-lysyl-[protein] = N(6)-octanoyl-L-lysyl-[protein] + holo-[ACP] + H(+) [RHEA:17665]
Step 2 of 2: lipoyl synthase (EC 2.8.1.8). Genes: lipA (E0H73_02770, A0A4R0KXQ0)
  [[Fe-S] cluster scaffold protein carrying a second [4Fe-4S](2+) cluster] + N(6)-octanoyl-L-lysyl-[protein] + 2 oxidized [2Fe-2S]-[ferredoxin] + 2 S-adenosyl-L-methionine + 4 H(+) = [[Fe-S] cluster scaffold protein] + N(6)-[(R)-dihydrolipoyl]-L-lysyl-[protein] + 4 Fe(3+) + 2 hydrogen sulfide + 2 5'-deoxyadenosine + 2 L-methionine + 2 reduced [2Fe-2S]-[ferredoxin] [RHEA:16585]
